Organism: Runella aurantiaca. Proteins placed by automatic annotation (unreviewed entries).

Sub-pathway: L-glutamate 5-semialdehyde from L-glutamate
Step 2 of 2: glutamate-5-semialdehyde dehydrogenase (EC 1.2.1.41). Genes: proA (DVG78_06750, A0A369IBF2)
  L-glutamate 5-semialdehyde + phosphate + NADP(+) = L-glutamyl 5-phosphate + NADPH + H(+) [RHEA:19541]

Sub-pathway: L-proline from L-glutamate 5-semialdehyde
Step 1 of 1: pyrroline-5-carboxylate reductase (EC 1.5.1.2). Genes: proC (DVG78_06690, A0A369IDW1)
  L-proline + NADP(+) = (S)-1-pyrroline-5-carboxylate + NADPH + 2 H(+) [RHEA:14109]
  L-proline + NAD(+) = (S)-1-pyrroline-5-carboxylate + NADH + 2 H(+) [RHEA:14105]

Not placed at a step:
Other members. Genes: rocD (DVG78_11675, A0A369I997)

Pathway: L-proline biosynthesis (amino-acid biosynthesis) in Runella aurantiaca.
